One subsystem of EMBL GEMs Gordonia malaquae NBRC 108250, a genome-scale metabolic model of Gordonia malaquae NBRC 108250: 98 reactions and 51 genes.
The model file names no subsystems; reactions are grouped by the subsystem or pathway that their identifiers have in BiGG, VMH, KEGG or MetaCyc, so a group may be only a fragment of its pathway.

1. 2-Acyl-sn-glycero-3-phosphatidate (n-C12:0) transporter via facilitated diffusion (periplasm)
   2-dodecanoyl-sn-glycerol 3-phosphate [periplasm] → 2-dodecanoyl-sn-glycerol 3-phosphate [cytosol]

2. 2-Acyl-sn-glycero-3-phosphatidate (n-C18:1) transporter via facilitated diffusion (periplasm)
   2-octadec-11-enoyl-sn-glycerol 3-phosphate [periplasm] → 2-octadec-11-enoyl-sn-glycerol 3-phosphate [cytosol]

3. 2-Acyl-sn-glycero-3-phosphoethanolamine (n-C12:0) transporter via facilitated diffusion (periplasm)
   2-Acyl-sn-glycero-3-phosphoethanolamine (n-C12:0) [periplasm] → 2-Acyl-sn-glycero-3-phosphoethanolamine (n-C12:0) [cytosol]

4. 2-Acyl-sn-glycero-3-phosphoethanolamine (n-C14:0) transporter via facilitated diffusion (periplasm)
   2-Acyl-sn-glycero-3-phosphoethanolamine (n-C14:0) [periplasm] → 2-Acyl-sn-glycero-3-phosphoethanolamine (n-C14:0) [cytosol]

5. 2-Acyl-sn-glycero-3-phosphoethanolamine (n-C14:1) transporter via facilitated diffusion (periplasm)
   2-Acyl-sn-glycero-3-phosphoethanolamine (n-C14:1) [periplasm] → 2-Acyl-sn-glycero-3-phosphoethanolamine (n-C14:1) [cytosol]

6. 2-Acyl-sn-glycero-3-phosphoethanolamine (n-C16:0) transporter via facilitated diffusion (periplasm)
   2-Acyl-sn-glycero-3-phosphoethanolamine (n-C16:0) [periplasm] → 2-Acyl-sn-glycero-3-phosphoethanolamine (n-C16:0) [cytosol]

7. 2-Acyl-sn-glycero-3-phosphoethanolamine (n-C16:1) transporter via facilitated diffusion (periplasm)
   2-Acyl-sn-glycero-3-phosphoethanolamine (n-C16:1) [periplasm] → 2-Acyl-sn-glycero-3-phosphoethanolamine (n-C16:1) [cytosol]

8. 2-Acyl-sn-glycero-3-phosphoethanolamine (n-C18:0) transporter via facilitated diffusion (periplasm)
   2-Acyl-sn-glycero-3-phosphoethanolamine (n-C18:0) [periplasm] → 2-Acyl-sn-glycero-3-phosphoethanolamine (n-C18:0) [cytosol]

9. 2-Acyl-sn-glycero-3-phosphoethanolamine (n-C18:1) transporter via facilitated diffusion (periplasm)
   2-Acyl-sn-glycero-3-phosphoethanolamine (n-C18:1) [periplasm] → 2-Acyl-sn-glycero-3-phosphoethanolamine (n-C18:1) [cytosol]

10. 2-Acyl-sn-glycero-3-phosphoglycerol (n-C18:0) transporter via facilitated diffusion (periplasm)
   2-Acyl-sn-glycero-3-phosphoglycerol (n-C18:0) [periplasm] → 2-Acyl-sn-glycero-3-phosphoglycerol (n-C18:0) [cytosol]

11. 3,4DHBZ1t LPAREN pp RPAREN
   H+ [periplasm] + 3,4-Dihydroxybenzoate [periplasm] ⇌ H+ [cytosol] + 3,4-Dihydroxybenzoate [cytosol]
   Genes: WP_040519875.1

12. 4 hydroxyphenylacetate transport in via proton symport periplasm
   H+ [periplasm] + 4-Hydroxyphenylacetate [periplasm] → H+ [cytosol] + 4-Hydroxyphenylacetate [cytosol]
   Genes: WP_008376174.1 or WP_050792883.1

13. 4-hydroxy-L-threonine transport
   H+ [periplasm] + 4-Hydroxy-L-threonine [periplasm] ⇌ 4-Hydroxy-L-threonine [cytosol] + H+ [cytosol]

14. 4-aminobutyrate transport in via proton symport (periplasm)
   4-Aminobutanoate [periplasm] + H+ [periplasm] → 4-Aminobutanoate [cytosol] + H+ [cytosol]
   Genes: WP_008381976.1

15. Acetate reversible transport via proton symport (periplasm)
   Acetate [periplasm] + H+ [periplasm] ⇌ Acetate [cytosol] + H+ [cytosol]
   Genes: WP_008379590.1

16. Na+/Acetate symport (periplasm)
   Acetate [periplasm] + Sodium [periplasm] ⇌ Acetate [cytosol] + Sodium [cytosol]
   Genes: WP_008379590.1 or WP_040520131.1

17. Allantoin transport in via proton symport (periplasm)
   Allantoin [periplasm] + H+ [periplasm] ⇌ Allantoin [cytosol] + H+ [cytosol]
   Genes: WP_008378882.1

18. Arsenite transporter via sodium antiport (periplasm)
   Arsenite [cytosol] + Sodium [periplasm] → Sodium [cytosol] + Arsenite [periplasm]
   Genes: WP_008376394.1

19. Butanol transport via proton symport (periplasm)
   H+ [periplasm] + Butanol [periplasm] ⇌ H+ [cytosol] + Butanol [cytosol]

20. Butanesulfonate transport via ABC system (periplasm)
   ATP [cytosol] + H2O [cytosol] + Butanesulfonate [periplasm] → ADP [cytosol] + Butanesulfonate [cytosol] + H+ [cytosol] + Phosphate [cytosol]
   Genes: (WP_008376990.1 and WP_008379033.1 and WP_052005386.1) or (WP_008379033.1 and WP_052005386.1 and WP_085950669.1)

21. Butyrate transport via proton symport, reversible (periplasm)
   Butyrate (n-C4:0) [periplasm] + H+ [periplasm] ⇌ Butyrate (n-C4:0) [cytosol] + H+ [cytosol]
   Genes: WP_008379590.1

22. Butyrate transport via sodium symport (periplasm)
   Butyrate (n-C4:0) [periplasm] + Sodium [periplasm] → Butyrate (n-C4:0) [cytosol] + Sodium [cytosol]
   Genes: WP_008379590.1

23. Calcium transport via ABC system (periplasm), EC 3.6.3.8
   ATP [cytosol] + H2O [cytosol] + Calcium [periplasm] → ADP [cytosol] + Calcium [cytosol] + H+ [cytosol] + Phosphate [cytosol]
   Genes: WP_008379121.1

24. Catechol transport via diffusion   periplasm
   Catechol [periplasm] ⇌ Catechol [cytosol]

25. Cellobiose transport via PEPPyr PTS
   Phosphoenolpyruvate [cytosol] + Cellobiose [extracellular space] → Pyruvate [cytosol] + 6pgg c [cytosol]

26. Pyruvate reversible transport via proton symport (periplasm)
   H+ [periplasm] + Pyruvate [periplasm] ⇌ H+ [cytosol] + Pyruvate [cytosol]
   Genes: WP_008379590.1

27. Choline transport via ABC system (periplasm)
   ATP [cytosol] + H2O [cytosol] + Choline [periplasm] → ADP [cytosol] + Choline [cytosol] + H+ [cytosol] + Phosphate [cytosol]
   Genes: WP_008376303.1 and WP_008376305.1 and WP_008376306.1

28. Choline transport via proton symport (periplasm)
   Choline [periplasm] + H+ [periplasm] → Choline [cytosol] + H+ [cytosol]
   Genes: WP_008379011.1

29. CITt kt
   Citrate [periplasm] + H+ [periplasm] → Citrate [cytosol] + H+ [cytosol]
   Genes: WP_008375717.1

30. L-carnitine transport via ABC system (periplasm)
   ATP [cytosol] + H2O [cytosol] + L-Carnitine [periplasm] → ADP [cytosol] + L-Carnitine [cytosol] + H+ [cytosol] + Phosphate [cytosol]
   Genes: WP_008376303.1 and WP_008376305.1 and WP_008376306.1

31. L-carnitine outward transport (H+ antiport)
   L-Carnitine [periplasm] + H+ [periplasm] ⇌ L-Carnitine [cytosol] + H+ [cytosol]
   Genes: WP_008380487.1

32. D-carnitine transport via ABC system (periplasm)
   ATP [cytosol] + H2O [cytosol] + D-Carnitine [periplasm] → ADP [cytosol] + D-Carnitine [cytosol] + H+ [cytosol] + Phosphate [cytosol]

33. D-carnitine outward transport (H+ antiport)
   D-Carnitine [periplasm] + H+ [periplasm] ⇌ D-Carnitine [cytosol] + H+ [cytosol]
   Genes: WP_008380487.1

34. Crotonobetaine transport via ABC system (periplasm)
   ATP [cytosol] + H2O [cytosol] + Crotonobetaine [periplasm] → ADP [cytosol] + Crotonobetaine [cytosol] + H+ [cytosol] + Phosphate [cytosol]

35. Cronobetaine outward transport (H+ antiport)
   Crotonobetaine [periplasm] + H+ [periplasm] ⇌ Crotonobetaine [cytosol] + H+ [cytosol]
   Genes: WP_008380487.1

36. Ethanesulfonate transport via ABC system (periplasm)
   ATP [cytosol] + H2O [cytosol] + Ethanesulfonate [periplasm] → ADP [cytosol] + Ethanesulfonate [cytosol] + H+ [cytosol] + Phosphate [cytosol]
   Genes: WP_008379033.1 and WP_052005386.1 and WP_085950669.1

37. Enterochelin transport2 via ABC system periplasm
   ATP [cytosol] + Enterochelin [cytosol] + H2O [cytosol] → ADP [cytosol] + H+ [cytosol] + Phosphate [cytosol] + Enterochelin [periplasm]
   Genes: WP_008381296.1

38. Enterochelin transport (secretion)
   Enterochelin [cytosol] + H+ [periplasm] → H+ [cytosol] + Enterochelin [periplasm]
   Genes: WP_008379143.1

39. Sn-glycerol-3-phosphoglycerol transport via ABC system (periplasm)
   ATP [cytosol] + H2O [cytosol] + Glycerophosphoglycerol [periplasm] → ADP [cytosol] + Glycerophosphoglycerol [cytosol] + H+ [cytosol] + Phosphate [cytosol]

40. D-galactose transport in via proton symport (periplasm)
   D-Galactose [periplasm] + H+ [periplasm] → D-Galactose [cytosol] + H+ [cytosol]
   Genes: WP_008379593.1

41. D-glucose transport in via proton symport (periplasm)
   D-Glucose [periplasm] + H+ [periplasm] → D-Glucose [cytosol] + H+ [cytosol]
   Genes: WP_008377242.1 or WP_008379593.1

42. D-glucuronate transport via proton symport, reversible (periplasm)
   D-Glucuronate [periplasm] + H+ [periplasm] ⇌ D-Glucuronate [cytosol] + H+ [cytosol]
   Genes: WP_008376322.1

43. Glycine betaine transport via ABC system (periplasm)
   ATP [cytosol] + H2O [cytosol] + Glycine betaine [periplasm] → ADP [cytosol] + Glycine betaine [cytosol] + H+ [cytosol] + Phosphate [cytosol]
   Genes: WP_008376303.1 and WP_008376305.1 and WP_008376306.1

44. Glycine betaine transport via proton symport (periplasm)
   Glycine betaine [periplasm] + H+ [periplasm] → Glycine betaine [cytosol] + H+ [cytosol]
   Genes: WP_008380487.1

45. Glycolate transport via proton symport, reversible (periplasm)
   Glycolate [periplasm] + H+ [periplasm] ⇌ Glycolate [cytosol] + H+ [cytosol]
   Genes: WP_008382153.1

46. Glycolate transport via sodium symport (periplasm)
   Glycolate [periplasm] + Sodium [periplasm] → Glycolate [cytosol] + Sodium [cytosol]
   Genes: WP_040520131.1

47. H2O transport via diffusion (periplasm)
   H2O [periplasm] ⇌ H2O [cytosol]
   Genes: WP_008381009.1 (can also be spontaneous)

48. Hexanoate transport via proton symport, reversible (periplasm)
   H+ [periplasm] + Hexanoate (n-C6:0) [periplasm] ⇌ H+ [cytosol] + Hexanoate (n-C6:0) [cytosol]

49. L-histidine transport via ABC system (periplasm), EC 3.6.3.21
   ATP [cytosol] + H2O [cytosol] + L-Histidine [periplasm] → ADP [cytosol] + H+ [cytosol] + L-Histidine [cytosol] + Phosphate [cytosol]
   Genes: WP_040520240.1 and WP_075051987.1

50. L-histidine reversible transport via proton symport (periplasm)
   H+ [periplasm] + L-Histidine [periplasm] ⇌ H+ [cytosol] + L-Histidine [cytosol]

51. 3-(3-hydroxyphenyl)propionate transport via proton symport, reversible (periplasm)
   3-(3-hydroxy-phenyl)propionate [periplasm] + H+ [periplasm] ⇌ 3-(3-hydroxy-phenyl)propionate [cytosol] + H+ [cytosol]
   Genes: WP_008382208.1

52. ICITt kt
   H+ [periplasm] + Isocitrate [periplasm] ⇌ H+ [cytosol] + Isocitrate [cytosol]
   Genes: WP_008375717.1

53. Isethionate transport via ABC system (periplasm)
   ATP [cytosol] + H2O [cytosol] + Isethionic acid [periplasm] → ADP [cytosol] + H+ [cytosol] + Isethionic acid [cytosol] + Phosphate [cytosol]
   Genes: (WP_008376990.1 and WP_008379033.1 and WP_052005386.1) or (WP_008379033.1 and WP_052005386.1 and WP_085950669.1)

54. Lactose transport via proton aniport (periplasm)
   Lactose [cytosol] + H+ [periplasm] → H+ [cytosol] + Lactose [periplasm]
   Genes: WP_008376597.1

55. Manganese (Mn+2) transport in via proton symport (periplasm)
   H+ [periplasm] + Mn2+ [periplasm] → H+ [cytosol] + Mn2+ [cytosol]
   Genes: WP_085950664.1

56. Methanesulfonate transport via ABC system (periplasm)
   ATP [cytosol] + H2O [cytosol] + Methanesulfonate [periplasm] → ADP [cytosol] + H+ [cytosol] + Methanesulfonate [cytosol] + Phosphate [cytosol]
   Genes: WP_008379033.1 and WP_052005386.1 and WP_085950669.1

57. Phosphatidate transport via ABC system (n-C12:0, periplasm)
   ATP [cytosol] + H2O [cytosol] + 1,2-didodecanoyl-sn-glycerol 3-phosphate [cytosol] → ADP [cytosol] + H+ [cytosol] + Phosphate [cytosol] + 1,2-didodecanoyl-sn-glycerol 3-phosphate [periplasm]
   Genes: WP_040520636.1 or WP_085950655.1

58. Phosphatidate transport via ABC system (n-C18:1, periplasm)
   ATP [cytosol] + H2O [cytosol] + 1,2-dioctadec-11-enoyl-sn-glycerol 3-phosphate [cytosol] → ADP [cytosol] + H+ [cytosol] + Phosphate [cytosol] + 1,2-dioctadec-11-enoyl-sn-glycerol 3-phosphate [periplasm]
   Genes: WP_040520636.1 or WP_085950655.1

59. Phosphatidylethanolamine transport via ABC system (n-C12:0, periplasm)
   ATP [cytosol] + H2O [cytosol] + Phosphatidylethanolamine (didodecanoyl, n-C12:0) [cytosol] → ADP [cytosol] + H+ [cytosol] + Phosphate [cytosol] + Phosphatidylethanolamine (didodecanoyl, n-C12:0) [periplasm]
   Genes: WP_008377001.1 or WP_040520636.1 or WP_085950655.1

60. Phosphatidylethanolamine transport via ABC system (n-C14:0, periplasm)
   ATP [cytosol] + H2O [cytosol] + Phosphatidylethanolamine (ditetradecanoyl, n-C14:0) [cytosol] → ADP [cytosol] + H+ [cytosol] + Phosphate [cytosol] + Phosphatidylethanolamine (ditetradecanoyl, n-C14:0) [periplasm]
   Genes: WP_040520636.1 or WP_085950655.1

61. Phosphatidylethanolamine transport via ABC system (n-C14:1, periplasm)
   ATP [cytosol] + H2O [cytosol] + Phosphatidylethanolamine (ditetradec-7-enoyl, n-C14:1) [cytosol] → ADP [cytosol] + H+ [cytosol] + Phosphate [cytosol] + Phosphatidylethanolamine (ditetradec-7-enoyl, n-C14:1) [periplasm]
   Genes: WP_040520636.1 or WP_085950655.1

62. Phosphatidylethanolamine transport via ABC system (n-C16:0, periplasm)
   ATP [cytosol] + H2O [cytosol] + Phosphatidylethanolamine (dihexadecanoyl, n-C16:0) [cytosol] → ADP [cytosol] + H+ [cytosol] + Phosphate [cytosol] + Phosphatidylethanolamine (dihexadecanoyl, n-C16:0) [periplasm]
   Genes: WP_008377001.1 or WP_040520636.1 or WP_085950655.1

63. Phosphatidylethanolamine transport via ABC system (n-C16:1, periplasm)
   ATP [cytosol] + H2O [cytosol] + Phosphatidylethanolamine (dihexadec-9enoyl, n-C16:1) [cytosol] → ADP [cytosol] + H+ [cytosol] + Phosphate [cytosol] + Phosphatidylethanolamine (dihexadec-9enoyl, n-C16:1) [periplasm]
   Genes: WP_008377001.1 or WP_040520636.1 or WP_085950655.1

64. Phosphatidylethanolamine transport via ABC system (n-C18:0, periplasm)
   ATP [cytosol] + H2O [cytosol] + Phosphatidylethanolamine (dioctadecanoyl, n-C18:0) [cytosol] → ADP [cytosol] + H+ [cytosol] + Phosphate [cytosol] + Phosphatidylethanolamine (dioctadecanoyl, n-C18:0) [periplasm]
   Genes: WP_008377001.1 or WP_040520636.1 or WP_085950655.1

65. Phosphatidylethanolamine transport via ABC system (n-C18:1, periplasm)
   ATP [cytosol] + H2O [cytosol] + Phosphatidylethanolamine (dioctadec-11-enoyl, n-C18:1) [cytosol] → ADP [cytosol] + H+ [cytosol] + Phosphate [cytosol] + Phosphatidylethanolamine (dioctadec-11-enoyl, n-C18:1) [periplasm]
   Genes: WP_008377001.1 or WP_040520636.1 or WP_085950655.1

66. Phosphatidylglycerol transport via ABC system (n-C18:0, periplasm)
   ATP [cytosol] + H2O [cytosol] + Phosphatidylglycerol (dioctadecanoyl, n-C18:0) [cytosol] → ADP [cytosol] + H+ [cytosol] + Phosphate [cytosol] + Phosphatidylglycerol (dioctadecanoyl, n-C18:0) [periplasm]
   Genes: WP_040520636.1 or WP_085950655.1

67. Protoheme transport via ABC system (periplasm), EC 3.6.3.41
   ATP [cytosol] + H2O [cytosol] + Protoheme [cytosol] → ADP [cytosol] + H+ [cytosol] + Phosphate [cytosol] + Protoheme [periplasm]

68. H+/Propionate symporter (periplasm)
   H+ [periplasm] + Propionate (n-C3:0) [periplasm] → H+ [cytosol] + Propionate (n-C3:0) [cytosol]
   Genes: WP_008379590.1

69. Na+/Propionate symporter (periplasm)
   Sodium [periplasm] + Propionate (n-C3:0) [periplasm] → Sodium [cytosol] + Propionate (n-C3:0) [cytosol]
   Genes: WP_008379590.1 or WP_008379837.1

70. L-proline transport via ABC system (periplasm)
   ATP [cytosol] + H2O [cytosol] + L-Proline [periplasm] → ADP [cytosol] + H+ [cytosol] + Phosphate [cytosol] + L-Proline [cytosol]
   Genes: WP_008376303.1 and WP_008376305.1 and WP_008376306.1

71. L-proline reversible transport via proton symport (periplasm)
   H+ [periplasm] + L-Proline [periplasm] ⇌ H+ [cytosol] + L-Proline [cytosol]
   Genes: WP_008380487.1

72. Na+/Proline-L symporter (periplasm)
   Sodium [periplasm] + L-Proline [periplasm] → Sodium [cytosol] + L-Proline [cytosol]
   Genes: WP_008379837.1

73. Putrescine transport via ABC system (periplasm), EC 3.6.3.31
   ATP [cytosol] + H2O [cytosol] + Putrescine [periplasm] → ADP [cytosol] + H+ [cytosol] + Phosphate [cytosol] + Putrescine [cytosol]
   Genes: WP_040519322.1 or (WP_008377264.1 and WP_008377265.1 and WP_008377266.1 and WP_008377268.1)

74. Putrescine/ornithine antiporter (periplasm)
   Ornithine [cytosol] + Putrescine [periplasm] ⇌ Putrescine [cytosol] + Ornithine [periplasm]

75. Arginine/ornithine antiporter (periplasm)
   Ornithine [cytosol] + L-Arginine [periplasm] ⇌ L-Arginine [cytosol] + Ornithine [periplasm]
   Genes: WP_008378431.1

76. L-arginine transport out via proton antiport (cytoplasm to periplasm)
   L-Arginine [cytosol] + H+ [periplasm] → H+ [cytosol] + L-Arginine [periplasm]
   Genes: WP_008381563.1

77. L-arginine transport via ABC system (periplasm), EC 3.6.3.21
   ATP [cytosol] + H2O [cytosol] + L-Arginine [periplasm] → ADP [cytosol] + L-Arginine [cytosol] + H+ [cytosol] + Phosphate [cytosol]
   Genes: WP_040520240.1 and WP_075051987.1

78. Putrescine transport in via proton symport
   H+ [periplasm] + Putrescine [periplasm] → H+ [cytosol] + Putrescine [cytosol]
   Genes: WP_008378742.1

79. Pyruvate transport via sodium symport
   Sodium [periplasm] + Pyruvate [periplasm] → Sodium [cytosol] + Pyruvate [cytosol]
   Genes: WP_008379590.1

80. Salmochelin S4 transport via ABC system periplasm
   ATP [cytosol] + H2O [cytosol] + Salmochelin-S4 [cytosol] → ADP [cytosol] + H+ [cytosol] + Phosphate [cytosol] + Salmochelin-S4 [periplasm]
   Genes: WP_008381296.1

81. Shikimate transport in via proton symport (periplasm)
   H+ [periplasm] + Shikimate [periplasm] → H+ [cytosol] + Shikimate [cytosol]
   Genes: WP_008380007.1 or WP_008381920.1

82. Spermidine transport via ABC system (periplasm), EC 3.6.3.31
   ATP [cytosol] + H2O [cytosol] + Spermidine [periplasm] → ADP [cytosol] + H+ [cytosol] + Phosphate [cytosol] + Spermidine [cytosol]
   Genes: WP_008377264.1 and WP_008377265.1 and WP_008377266.1 and WP_008377268.1

83. D Tartrate facilitated transport periplasm
   D-tartrate [periplasm] ⇌ D-tartrate [cytosol]

84. Uracil transport in via proton symport (periplasm)
   H+ [periplasm] + Uracil [periplasm] → H+ [cytosol] + Uracil [cytosol]
   Genes: WP_008381994.1

85. L-arabinose transport via ABC system (periplasm), EC 3.6.3.17
   ATP [cytosol] + H2O [cytosol] + L-Arabinose [periplasm] → ADP [cytosol] + L-Arabinose [cytosol] + H+ [cytosol] + Phosphate [cytosol]

86. L-arabinose transport via proton antiport (periplasm)
   L-Arabinose [cytosol] + H+ [periplasm] → H+ [cytosol] + L-Arabinose [periplasm]
   Genes: WP_008376597.1

87. Arsenate reversible transport via symport (periplasm)
   H+ [periplasm] + Arsenate [periplasm] ⇌ Arsenate [cytosol] + H+ [cytosol]

88. Arsenate transporter via sodium antiport (periplasm)
   Arsenate [cytosol] + Sodium [periplasm] → Sodium [cytosol] + Arsenate [periplasm]
   Genes: WP_008376394.1

89. D-arabinose transport via ABC system (periplasm)
   ATP [cytosol] + H2O [cytosol] + D Arabinose [periplasm] → ADP [cytosol] + H+ [cytosol] + Phosphate [cytosol] + D Arabinose [cytosol]

90. D-arabinose transport via proton antiport (periplasm)
   H+ [periplasm] + D Arabinose [cytosol] → H+ [cytosol] + D Arabinose [periplasm]
   Genes: WP_008376597.1 or WP_008377359.1

91. Glutathione export via ABC system (cytoplasm to periplasm)
   ATP [cytosol] + Reduced glutathione [cytosol] + H2O [cytosol] → ADP [cytosol] + H+ [cytosol] + Phosphate [cytosol] + Reduced glutathione [periplasm]
   Genes: WP_008381885.1

92. Reduced glutathione via ABC system (periplasm)
   ATP [cytosol] + H2O [cytosol] + Reduced glutathione [periplasm] → ADP [cytosol] + Reduced glutathione [cytosol] + H+ [cytosol] + Phosphate [cytosol]

93. L-lysine transport via ABC system (periplasm), EC 3.6.3.21
   ATP [cytosol] + H2O [cytosol] + L-Lysine [periplasm] → ADP [cytosol] + H+ [cytosol] + L-Lysine [cytosol] + Phosphate [cytosol]
   Genes: WP_040520240.1 and WP_075051987.1

94. L-lysine transport out via proton antiport (cytoplasm to periplasm)
   L-Lysine [cytosol] + H+ [periplasm] → H+ [cytosol] + L-Lysine [periplasm]
   Genes: WP_008378810.1 or WP_008381563.1

95. Melibiose transport in via symport (periplasm)
   H+ [periplasm] + Melibiose [periplasm] → H+ [cytosol] + Melibiose [cytosol]
   Genes: WP_008378858.1

96. Melibiose transport in via antiport (periplasm)
   Melibiose [cytosol] + H+ [periplasm] → H+ [cytosol] + Melibiose [periplasm]
   Genes: WP_008376597.1

97. L-threonine transport via ABC system (periplasm)
   ATP [cytosol] + H2O [cytosol] + L-Threonine [periplasm] → ADP [cytosol] + H+ [cytosol] + Phosphate [cytosol] + L-Threonine [cytosol]

98. L-threonine efflux transport via proton antiport (periplasm)
   L-Threonine [cytosol] + H+ [periplasm] → H+ [cytosol] + L-Threonine [periplasm]
   Genes: WP_052005323.1

Subsystem: Transport, Inner Membrane